Sterol Biosynthesis in Lactobacillus paucivorans DSM 22467
Subsystem of EMBL GEMs Lactobacillus paucivorans DSM 22467, a genome-scale metabolic model of Lactobacillus paucivorans DSM 22467. It holds 6 reactions and 3 genes.
The model file names no subsystems; reactions are grouped by the subsystem or pathway that their identifiers have in BiGG, VMH, KEGG or MetaCyc, so a group may be only a fragment of its pathway.

1. Mevalonate kinase  atp, EC 2.7.1.36
   ATP + R Mevalonate => ADP + H+ + R 5 Phosphomevalonate  (cytosol)
   Genes: WP_057877896.1

2. Phosphomevalonate kinase, EC 2.7.4.2
   ATP + R 5 Phosphomevalonate => ADP + R 5 Diphosphomevalonate  (cytosol)
   Genes: WP_057877898.1

3. Diphosphomevalonate decarboxylase, EC 4.1.1.33
   ATP + R 5 Diphosphomevalonate => ADP + CO2 + Isopentenyl diphosphate + Phosphate  (cytosol)
   Genes: WP_083488485.1

4. Mevalonate kinase  ctp, EC 2.7.1.36
   CTP + R Mevalonate => CDP + H+ + R 5 Phosphomevalonate  (cytosol)
   Genes: WP_057877896.1

5. Mevalonate kinase  gtp, EC 2.7.1.36
   GTP + R Mevalonate => GDP + H+ + R 5 Phosphomevalonate  (cytosol)
   Genes: WP_057877896.1

6. Mevalonate kinase  utp, EC 2.7.1.36
   UTP + R Mevalonate => H+ + UDP + R 5 Phosphomevalonate  (cytosol)
   Genes: WP_057877896.1

Genes: WP_083488485.1, WP_057877896.1, WP_057877898.1